Pathway: Pentose phosphate pathway - Sphingopyxis macrogoltabida 203
KEGG pathway smaz00030
Organism: Sphingopyxis macrogoltabida 203 (Prokaryotes > Bacteria > Alphaproteobacteria > Sphingopyxis)
Genes are placed on KEGG's reference pathway by orthology. The organism may not use every step.
Class: Metabolism > Carbohydrate metabolism

Pentose phosphate pathway, non-oxidative phase, fructose-6P => ribose-5P (module M00007, complete in this genome)
1. D-Fructose 6-phosphate + D-Glyceraldehyde 3-phosphate <=> D-Erythrose 4-phosphate + D-Xylulose 5-phosphate (R01067, EC 2.2.1.1). Catalysed by transketolase: LH19_09600.
2. D-Erythrose 4-phosphate + D-Fructose 6-phosphate <=> Sedoheptulose 7-phosphate + D-Glyceraldehyde 3-phosphate. Sedoheptulose 7-phosphate + D-Glyceraldehyde 3-phosphate <=> D-Erythrose 4-phosphate + D-Fructose 6-phosphate (R08575, EC 2.2.1.2). Catalysed by transaldolase: LH19_02320.
3. Sedoheptulose 7-phosphate + D-Glyceraldehyde 3-phosphate <=> D-Ribose 5-phosphate + D-Xylulose 5-phosphate (R01641, EC 2.2.1.1). Catalysed by transketolase: LH19_09600.
4. D-Xylulose 5-phosphate <=> D-Ribulose 5-phosphate. D-Ribulose 5-phosphate <=> D-Xylulose 5-phosphate (R01529, EC 5.1.3.1). Catalysed by ribulose-phosphate 3-epimerase: LH19_00460.
5. D-Ribulose 5-phosphate <=> D-Ribose 5-phosphate. D-Ribose 5-phosphate <=> D-Ribulose 5-phosphate (R01056, EC 5.3.1.6). Catalysed by ribose 5-phosphate isomerase B: LH19_10570.

Pentose phosphate pathway (Pentose phosphate cycle) (module M00004, partly present)
1. beta-D-Glucose 6-phosphate => D-Glucono-1,5-lactone 6-phosphate. beta-D-Glucose 6-phosphate + NADP+ <=> D-Glucono-1,5-lactone 6-phosphate + NADPH + H+ (R02736, EC 1.1.1.363, 1.1.1.49). Catalysed by glucose-6-phosphate 1-dehydrogenase: LH19_02530. Alternatively: beta-D-Glucose 6-phosphate + NAD+ <=> D-Glucono-1,5-lactone 6-phosphate + NADH + H+ (R10907, EC 1.1.1.363). Catalysed by glucose-6-phosphate 1-dehydrogenase: LH19_02530.
2. D-Glucono-1,5-lactone 6-phosphate => 6-Phospho-D-gluconate. Reaction R02035. No gene is listed for this step.
3. 6-Phospho-D-gluconate => D-Ribulose 5-phosphate. Reaction R01528 or R10221. No gene is listed for this step.
4. D-Ribulose 5-phosphate <=> D-Xylulose 5-phosphate. Reaction R01529 (LH19_00460), as in step 4 of module M00007.
5. From the product of step 3: D-Ribulose 5-phosphate <=> D-Ribose 5-phosphate. Reaction R01056 (LH19_10570), as in step 5 of module M00007.
6. D-Ribose 5-phosphate + D-Xylulose 5-phosphate <=> Sedoheptulose 7-phosphate + D-Glyceraldehyde 3-phosphate. Reaction R01641 (LH19_09600), as in step 3 of module M00007.
7. Sedoheptulose 7-phosphate + D-Glyceraldehyde 3-phosphate <=> D-Erythrose 4-phosphate + D-Fructose 6-phosphate. Reaction R08575 (LH19_02320), as in step 2 of module M00007.
8. D-Erythrose 4-phosphate + D-Xylulose 5-phosphate <=> D-Fructose 6-phosphate + D-Glyceraldehyde 3-phosphate. Reaction R01067 (LH19_09600), as in step 1 of module M00007.
9. D-Fructose 6-phosphate <=> alpha-D-Glucose 6-phosphate. alpha-D-Glucose 6-phosphate <=> D-Fructose 6-phosphate (R13199, EC 5.3.1.9). Catalysed by glucose-6-phosphate isomerase: LH19_07935.
10. alpha-D-Glucose 6-phosphate <=> beta-D-Glucose 6-phosphate (R02739, EC 5.3.1.9). Catalysed by glucose-6-phosphate isomerase: LH19_07935.

Entner-Doudoroff pathway, glucose-6P => glyceraldehyde-3P + pyruvate (module M00008, partly present)
1. beta-D-Glucose 6-phosphate => D-Glucono-1,5-lactone 6-phosphate. Reaction R02736 (LH19_02530), as in step 1 of module M00004.
2. D-Glucono-1,5-lactone 6-phosphate => 6-Phospho-D-gluconate. Reaction R02035. No gene is listed for this step.
3. 6-Phospho-D-gluconate => 2-Dehydro-3-deoxy-6-phospho-D-gluconate. 6-Phospho-D-gluconate <=> 2-Dehydro-3-deoxy-6-phospho-D-gluconate + H2O (R02036, EC 4.2.1.12). Catalysed by phosphogluconate dehydratase: LH19_02535.
4. 2-Dehydro-3-deoxy-6-phospho-D-gluconate <=> D-Glyceraldehyde 3-phosphate + Pyruvate (R05605, EC 4.1.2.14). Catalysed by 2-dehydro-3-deoxyphosphogluconate aldolase / (4S)-4-hydroxy-2-oxoglutarate aldolase: LH19_02540.

Further reactions
  D-Fructose 1,6-bisphosphate <=> D-Glyceraldehyde 3-phosphate. D-Fructose 1,6-bisphosphate <=> Glycerone phosphate + D-Glyceraldehyde 3-phosphate (R01068, EC 4.1.2.13). Catalysed by fructose-bisphosphate aldolase, class I: LH19_09580.
  D-Ribose 5-phosphate <=> 5-Phospho-alpha-D-ribose 1-diphosphate. ATP + D-Ribose 5-phosphate <=> AMP + 5-Phospho-alpha-D-ribose 1-diphosphate (R01049, EC 2.7.6.1). Catalysed by ribose-phosphate pyrophosphokinase: LH19_24265.
  2-Dehydro-3-deoxy-D-gluconate => 2-Dehydro-3-deoxy-6-phospho-D-gluconate. ATP + 2-Dehydro-3-deoxy-D-gluconate <=> ADP + 2-Dehydro-3-deoxy-6-phospho-D-gluconate (R01541, EC 2.7.1.45). Catalysed by 2-dehydro-3-deoxygluconokinase: LH19_23300.
  D-Fructose 1,6-bisphosphate => D-Fructose 6-phosphate. D-Fructose 1,6-bisphosphate + H2O <=> D-Fructose 6-phosphate + Orthophosphate (R00762, EC 3.1.3.11). Catalysed by fructose-1,6-bisphosphatase II / sedoheptulose-1,7-bisphosphatase: glpX (LH19_22975).
  alpha-D-Glucose 6-phosphate <=> beta-D-Fructose 6-phosphate (R02740, EC 5.3.1.9). Catalysed by glucose-6-phosphate isomerase: LH19_07935.
  D-Glucono-1,5-lactone => D-Gluconic acid. D-Glucono-1,5-lactone + H2O <=> D-Gluconic acid (R01519, EC 3.1.1.17). Catalysed by gluconolactonase: LH19_26520, LH19_26650, LH19_13370, LH19_08265, LH19_01925.

Modules complete in this genome
  Glucuronate degradation, glucuronate => pyruvate + glyceraldehyde-3P (M00061)
  PRPP biosynthesis, ribose-5P => PRPP (M00005)
  Pentose phosphate pathway, non-oxidative phase, fructose-6P => ribose-5P (M00007)
